Iron-sulfur cluster biosynthesis in Glarea lozoyensis ATCC 20868

Class: Cofactor biosynthesis. Proteins placed by automatic annotation (unreviewed entries).

Other members. Genes: GLAREA_10164 (S3D9P5)
